Beta-nerve growth factor (Ngf, UniProt P25427)

Organism: Rattus norvegicus

Function:
Nerve growth factor is important for the development and maintenance of the sympathetic and sensory nervous systems. Extracellular ligand for the NTRK1 and NGFR receptors, activates cellular signaling cascades through those receptor tyrosine kinase to regulate neuronal proliferation, differentiation and survival. Inhibits metalloproteinase dependent proteolysis of platelet glycoprotein VI.

Regulation:
Beta-nerve growth factor activates (+) Protein BTG2